Organism: Rudaeicoccus suwonensis. Proteins placed by automatic annotation (unreviewed entries).

Member: diacylglycerol O-acyltransferase (EC 2.3.1.20). Genes: BKA23_2947 (A0A561E0X7), BKA23_0962 (A0A561E983)
  an acyl-CoA + a 1,2-diacyl-sn-glycerol = a triacyl-sn-glycerol + CoA [RHEA:10868]

Pathway: triacylglycerol biosynthesis (glycerolipid metabolism) in Rudaeicoccus suwonensis.
